Phenylacetate degradation in Hominimerdicola alba SY3

Class: Aromatic compound metabolism. Proteins placed by automatic annotation (unreviewed entries).

Member: phenylacetate--CoA ligase (EC 6.2.1.30). Genes: RASY3_13545 (A0A011VSK3)
  2-phenylacetate + ATP + CoA = phenylacetyl-CoA + AMP + diphosphate [RHEA:20956]
